Carbohydrate-active enzymes of one genome, by CAZy family (locus or protein name [GenBank protein]).
Glycoside Hydrolases (GH) in 19 proteins; GlycosylTransferases (GT) in 37 proteins; Carbohydrate Esterases (CE) in 1 proteins; Carbohydrate-Binding Modules (CBM) in 4 proteins

GH3 (1): B4966_05970 [AUL99757.1]
GH8 (1): B4966_13595 [AUM01070.1]
GH17 (1): B4966_08055 [AUM00123.1]
GH17+GT2 (1): B4966_08070 [AUM00125.1]
GH23 (5): B4966_14360 [AUM01207.1]; B4966_12240 [AUM00839.1]; B4966_03315 [AUL99310.1]; B4966_05000 [AUL99600.1]; B4966_13345 [AUM01026.1]
GH23+CBM50 (1): B4966_07105 [AUM01497.1]
GH24 (2): B4966_10725 (fragment) [AUM01564.1]; B4966_10340 [AUM01554.1]
GH73 (1): B4966_09760 [AUM00421.1]
GH102 (1): B4966_02650 [AUL99202.1]
GH103 (2): B4966_00135 [AUM01357.1]; B4966_09880 [AUM00444.1]
GH171 (1): B4966_14700 [AUM01267.1]
GHnc (2): B4966_00270 [AUL98774.1]; B4966_06505 [AUL99842.1]
GT2 (6): B4966_11320 [AUM00691.1]; B4966_12905 [AUM00961.1]; B4966_13585 [AUM01068.1]; B4966_11305 [AUM00688.1]; B4966_11315 [AUM00690.1]; B4966_08520 [AUM00205.1]
GT2+GT4 (1): B4966_12815 [AUM00943.1]
GT4 (13): B4966_11355 [AUM00698.1]; B4966_13450 [AUM01042.1]; B4966_13455 [AUM01043.1]; B4966_12910 [AUM00962.1]; B4966_13440 [AUM01618.1]; B4966_13420 [AUM01038.1]; B4966_03225 [AUL99294.1]; B4966_12785 [AUM00937.1]; B4966_11345 [AUM00696.1]; B4966_13425 [AUM01039.1]; B4966_13445 [AUM01619.1]; B4966_11310 [AUM00689.1]; B4966_11340 [AUM00695.1]
GT9 (1): B4966_13430 [AUM01040.1]
GT19 (1): B4966_07735 [AUM01509.1]
GT20 (1): B4966_14645 (fragment) [AUM01256.1]
GT28 (1): B4966_12615 [AUM00906.1]
GT30 (1): B4966_12935 [AUM01607.1]
GT51 (2): B4966_00740 [AUL98858.1]; B4966_13040 [AUM00985.1]
GT104 (1): B4966_00065 [AUL98740.1]
GT119 (2): B4966_00275 [AUM01362.1]; B4966_12620 [AUM00907.1]
GT121 (2): B4966_13435 [AUM01041.1]; B4966_11330 [AUM00693.1]
GTnc (3): B4966_11290 [AUM00685.1]; B4966_11365 [AUM00699.1]; B4966_13500 [AUM01052.1]
CE11 (1): B4966_12585 [AUM00900.1]
CBM50 (3): B4966_12555 [AUM00894.1]; B4966_09890 [AUM00446.1]; B4966_00345 [AUL98788.1]

This is Rhodocyclaceae bacterium Thauera-like.